Tricarboxylic acid cycle in Absidia glauca

Class: Carbohydrate metabolism. Proteins placed by automatic annotation (unreviewed entries).

Sub-pathway: succinate from succinyl-CoA (ligase route)
Step 1 of 1: succinate--CoA ligase (ADP-forming) (EC 6.2.1.5). Genes: ABSGL_01568.1 scaffold 1725 (A0A163IZ24), ABSGL_15334.1 scaffold 16604 (A0A163KNV9)
  succinate + ATP + CoA = succinyl-CoA + ADP + phosphate [RHEA:17661]

Sub-pathway: fumarate from succinate (eukaryal route)
Step 1 of 1: succinate dehydrogenase (EC 1.3.5.1). Genes: ABSGL_00872.1 scaffold 958 (A0A163IUU2), ABSGL_10233.1 scaffold 11814 (A0A163TFQ7), ABSGL_10970.1 scaffold 12033 (A0A168QMG5)
  a quinone + succinate = fumarate + a quinol [RHEA:40523]
